Myo-inositol degradation into D-glucuronate in Hondaea fermentalgiana

Class: Polyol metabolism. Proteins placed by automatic annotation (unreviewed entries).

Sub-pathway: D-glucuronate from myo-inositol
Step 1 of 1: inositol oxygenase (EC 1.13.99.1). Genes: FCC1311_020532 (A0A2R5GDF0)
  myo-inositol + O2 = D-glucuronate + H2O + H(+) [RHEA:23696]

Not placed at a step:
Other members. Genes: FCC1311_087472 (A0A2R5GV41)
